EMBL GEMs Thiohalorhabdus denitrificans HL 19: Lysine metabolism
Organism: Thiohalorhabdus denitrificans HL 19
6 reactions and 3 genes.
The model file names no subsystems; reactions are grouped by the subsystem or pathway that their identifiers have in BiGG, VMH, KEGG or MetaCyc, so a group may be only a fragment of its pathway.

- L-Lysine + O2 -> CO2 + H+ + H2O + 5-Aminopentanamide in the cytosol. Lysine oxygenase (EC 1.13.12.2), no gene assigned.
- H2O + 5-Aminopentanamide -> 5-Aminopentanoate + Ammonia in the cytosol. APENTAMAH (EC 3.5.1.30), no gene assigned.
- 2-Oxoglutarate + 5-Aminopentanoate <-> L-Glutamate + 5-Oxopentanoate in the cytosol. 5-aminopentanoate:2-oxoglutarate aminotransferase (EC 2.6.1.48), no gene assigned.
- H2O + NAD+ + 5-Oxopentanoate -> 2 H+ + NADH + Glutarate in the cytosol. Glutarate-semialdehyde:NAD+ oxidoreductase (EC 1.2.1.20), encoded by WP_054966772.1 or WP_054966827.1.
- ATP + CoA + Glutarate -> ADP + Phosphate + Glutaryl-CoA in the cytosol. Glutaryl-CoA synthetase (EC 6.2.1.6), encoded by WP_054967015.1.
- FAD + H+ + Glutaryl-CoA -> Crotonoyl-CoA + CO2 + FADH2 in the cytosol. Glutaryl-CoA dehydrogenase (citosol) (EC 1.3.99.7), no gene assigned.